Glycogen biosynthesis in Phaetusa simplex

Class: Glycan biosynthesis. Proteins placed by automatic annotation (unreviewed entries).

Member: glycogen(starch) synthase (EC 2.4.1.11). Genes: Gys2 (PHASIM_R04648, A0A7L4B5Y9)
  [(1->4)-alpha-D-glucosyl](n) + UDP-alpha-D-glucose = [(1->4)-alpha-D-glucosyl](n+1) + UDP + H(+) [RHEA:18549]
Member: UTP--glucose-1-phosphate uridylyltransferase (EC 2.7.7.9). Genes: Ugp2 (PHASIM_R08087, A0A7L4B1X4)
  alpha-D-glucose 1-phosphate + UTP + H(+) = UDP-alpha-D-glucose + diphosphate [RHEA:19889]
